EMBL GEMs Corynebacterium genitalium ATCC 33030: Purine and Pyrimidine Biosynthesis
Organism: Corynebacterium genitalium ATCC 33030
20 reactions and 21 genes.
The model file names no subsystems; reactions are grouped by the subsystem or pathway that their identifiers have in BiGG, VMH, KEGG or MetaCyc, so a group may be only a fragment of its pathway.

- L-Aspartate + GTP + IMP -> N6-(1,2-Dicarboxyethyl)-AMP + GDP + 2 H+ + Phosphate in the cytosol. Adenylosuccinate synthase (EC 6.3.4.4), encoded by WP_005288329.1.
- N6-(1,2-Dicarboxyethyl)-AMP <-> AMP + Fumarate in the cytosol. Adenylsuccinate lyase (EC 4.3.2.2), encoded by WP_005288628.1.
- (S)-2-[5-Amino-1-(5-phospho-D-ribosyl)imidazole-4-carboxamido]succinate <-> 5-Amino-1-(5-Phospho-D-ribosyl)imidazole-4-carboxamide + Fumarate in the cytosol. Adenylosuccinate lyase (EC 4.3.2.2), encoded by WP_005288628.1.
- 10-Formyltetrahydrofolate + 5-Amino-1-(5-Phospho-D-ribosyl)imidazole-4-carboxamide <-> 5-Formamido-1-(5-phospho-D-ribosyl)imidazole-4-carboxamide + 5,6,7,8-Tetrahydrofolate in the cytosol. Phosphoribosylaminoimidazolecarboxamide formyltransferase (EC 2.1.2.3), encoded by WP_005291371.1.
- H2O + IMP <-> 5-Formamido-1-(5-phospho-D-ribosyl)imidazole-4-carboxamide in the cytosol. IMP cyclohydrolase (EC 3.5.4.10), encoded by WP_005291371.1.
- 10-Formyltetrahydrofolate + N1-(5-Phospho-D-ribosyl)glycinamide <-> N2-Formyl-N1-(5-phospho-D-ribosyl)glycinamide + H+ + 5,6,7,8-Tetrahydrofolate in the cytosol. Phosphoribosylglycinamide formyltransferase (EC 2.1.2.2), encoded by WP_050748831.1.
- ATP + N2-Formyl-N1-(5-phospho-D-ribosyl)glycinamide + L-Glutamine + H2O -> ADP + 2-(Formamido)-N1-(5-phospho-D-ribosyl)acetamidine + L-Glutamate + H+ + Phosphate in the cytosol. Phosphoribosylformylglycinamidine synthase (EC 6.3.5.3), encoded by WP_005288257.1 or (WP_005288656.1 and WP_005288658.1).
- ATP + 2-(Formamido)-N1-(5-phospho-D-ribosyl)acetamidine -> ADP + 5-amino-1-(5-phospho-D-ribosyl)imidazole + 2 H+ + Phosphate in the cytosol. Phosphoribosylaminoimidazole synthase (EC 6.3.3.1), encoded by WP_005288678.1.
- L-Aspartate + Carbamoyl phosphate -> N-Carbamoyl-L-aspartate + H+ + Phosphate in the cytosol. Aspartate carbamoyltransferase (EC 2.1.3.2), encoded by WP_040424427.1.
- (S)-Dihydroorotate + H2O <-> N-Carbamoyl-L-aspartate + H+ in the cytosol. Dihydroorotase (EC 3.5.2.3), encoded by WP_005290003.1.
- (S)-Dihydroorotate + Ubiquinone-8 -> Orotate + Ubiquinol-8 in the cytosol. Dihydoorotic acid dehydrogenase (quinone8), encoded by WP_005290123.1.
- Orotidine 5'-phosphate + Diphosphate <-> Orotate + 5-Phospho-alpha-D-ribose 1-diphosphate in the cytosol. Orotate phosphoribosyltransferase (EC 2.4.2.10), encoded by WP_005288310.1.
- L-Glutamine + H2O + 5-Phospho-alpha-D-ribose 1-diphosphate -> L-Glutamate + Diphosphate + 5-Phospho-beta-D-ribosylamine in the cytosol. Glutamine phosphoribosyldiphosphate amidotransferase (EC 2.4.2.14), encoded by WP_005288675.1 or WP_005289639.1.
- ATP + Glycine + 5-Phospho-beta-D-ribosylamine <-> ADP + N1-(5-Phospho-D-ribosyl)glycinamide + H+ + Phosphate in the cytosol. Phosphoribosylglycinamide synthase (EC 6.3.4.13), encoded by WP_005288625.1.
- (S)-Dihydroorotate + Menaquinone 8 -> Menaquinol 8 + Orotate in the cytosol. Dihydroorotic acid (menaquinone-8), encoded by WP_005290123.1.
- H2O + IMP + NAD+ -> H+ + NADH + Xanthosine 5'-phosphate in the cytosol. IMP dehydrogenase (EC 1.1.1.205), encoded by WP_005290411.1.
- ATP + Ammonium + Xanthosine 5'-phosphate -> AMP + GMP + 2 H+ + Diphosphate in the cytosol. GMP synthase (EC 6.3.5.2), encoded by WP_005290091.1.
- ATP + L-Glutamine + H2O + Xanthosine 5'-phosphate -> AMP + L-Glutamate + GMP + 2 H+ + Diphosphate in the cytosol. GMP synthase (EC 6.3.5.2), encoded by WP_005286517.1 or WP_005290091.1 or WP_005290101.1.
- H+ + Orotidine 5'-phosphate -> CO2 + UMP in the cytosol. Orotidine-5'-phosphate decarboxylase (EC 4.1.1.23), encoded by WP_005290008.1.
- 5-amino-1-(5-phospho-D-ribosyl)imidazole-4-carboxylate + L-Aspartate + ATP -> (S)-2-[5-Amino-1-(5-phospho-D-ribosyl)imidazole-4-carboxamido]succinate + ADP + H+ + Phosphate in the cytosol. Phosphoribosylaminoimidazolesuccinocarboxamide synthase (EC 6.3.2.6), encoded by WP_005288635.1.

Genes: WP_005288628.1, WP_005288329.1, WP_005291371.1, WP_040424427.1, WP_005290123.1, WP_005290003.1, WP_050748831.1, WP_005288675.1, WP_005289639.1, WP_005290091.1, WP_005286517.1, WP_005290101.1, WP_005290411.1, WP_005290008.1, WP_005288310.1, WP_005288625.1, WP_005288678.1, WP_005288635.1, WP_005288257.1, WP_005288656.1, WP_005288658.1